Fatty acids biosynthesis in Aurantiacibacter gangjinensis JCM 15420

Genome GCF_001886695.1 (Alphaproteobacteria); 15 of 15 orthologous groups present.

- AccA, Acetyl-CoA carboxylase alpha subunit (COG0825; EC 6.4.1.2): BMF35_RS10560 (WP_047005907.1, 319 aa)
  hydrogencarbonate + acetyl-CoA + ATP = malonyl-CoA + ADP + phosphate + H(+)
- AccB, Biotin carboxyl carrier protein (COG0511): BMF35_RS11270 (WP_047006017.1, 165 aa)
- AccC, Biotin carboxylase (COG0439; EC 6.3.4.14): BMF35_RS11275 (WP_047006018.1, 451 aa)
  N(6)-biotinyl-L-lysyl-[protein] + hydrogencarbonate + ATP = N(6)-carboxybiotinyl-L-lysyl-[protein] + ADP + phosphate + H(+)
- AccD, Acetyl-CoA carboxylase beta subunit (COG0777; EC 6.4.1.2): BMF35_RS08090 (WP_047005506.1, 283 aa)
  hydrogencarbonate + acetyl-CoA + ATP = malonyl-CoA + ADP + phosphate + H(+)
- FabD, Malonyl CoA-acyl carrier protein transacylase (COG0331; EC 2.3.1.39): BMF35_RS05325 (WP_047007211.1, 343 aa), BMF35_RS08370 (WP_047005554.1, 310 aa)
  holo-[ACP] + malonyl-CoA = malonyl-[ACP] + CoA
- FabH, 3-oxoacyl-[acyl-carrier-protein] synthase III (COG0332; EC 2.3.1.41;EC 2.3.1.180): BMF35_RS05620 (WP_206539558.1, 315 aa), BMF35_RS11435 (WP_047006042.1, 321 aa)
  a fatty acyl-[ACP] + malonyl-[ACP] + H(+) = a 3-oxoacyl-[ACP] + holo-[ACP] + CO2; malonyl-[ACP] + acetyl-CoA + H(+) = 3-oxobutanoyl-[ACP] + CO2 + CoA
- FabG, 3-oxoacyl-[acyl-carrier-protein] reductase (COG1028; EC 1.1.1.100): BMF35_RS01225 (WP_047006347.1, 261 aa), BMF35_RS01605 (WP_047006400.1, 253 aa), BMF35_RS02605 (WP_047006795.1, 240 aa), BMF35_RS06490 (WP_047007388.1, 266 aa), BMF35_RS07810 (WP_047005465.1, 253 aa), BMF35_RS08375 (WP_047005555.1, 254 aa), BMF35_RS08530 (WP_047005580.1, 241 aa), BMF35_RS08605 (WP_047005591.1, 251 aa), BMF35_RS10205 (WP_047006511.1, 237 aa), BMF35_RS10820 (WP_047005948.1, 249 aa)
  a (3R)-hydroxyacyl-[ACP] + NADP(+) = a 3-oxoacyl-[ACP] + NADPH + H(+)
- FabA, 3-hydroxymyristoyl/3-hydroxydecanoyl-[acyl carrier protein] dehydratase (COG0764; EC 4.2.1.59): BMF35_RS10930 (WP_047005966.1, 149 aa)
  a (3R)-hydroxyacyl-[ACP] = a (2E)-enoyl-[ACP] + H2O
- FabI, Enoyl-[acyl-carrier-protein] reductase (COG0623; EC 1.3.1.9): BMF35_RS03645 (WP_047006958.1, 267 aa)
  a 2,3-saturated acyl-[ACP] + NAD(+) = a (2E)-enoyl-[ACP] + NADH + H(+)
- FabB, 3-oxoacyl-[acyl-carrier-protein] synthase (COG0304; EC 2.3.1.41): BMF35_RS10765 (WP_047005940.1, 420 aa)
  a fatty acyl-[ACP] + malonyl-[ACP] + H(+) = a 3-oxoacyl-[ACP] + holo-[ACP] + CO2
- PaaJ, Acetyl-CoA acetyltransferase (COG0183; EC 2.3.1.9): BMF35_RS07985 (WP_047005494.1, 378 aa), BMF35_RS10125 (WP_047005836.1, 398 aa)
  2 acetyl-CoA = acetoacetyl-CoA + CoA
- FadB, 3-hydroxyacyl-CoA dehydrogenase (COG1250; EC 1.1.1.35): BMF35_RS07980 (WP_047005493.1, 776 aa)
  a (3S)-3-hydroxyacyl-CoA + NAD(+) = a 3-oxoacyl-CoA + NADH + H(+)
- CaiD, Enoyl-CoA hydratase/carnithine racemase (COG1024; EC 4.2.1.17;EC 4.2.1.149): BMF35_RS05555 (WP_047007237.1, 351 aa), BMF35_RS06500 (WP_047007390.1, 251 aa), BMF35_RS07980 (WP_047005493.1, 776 aa), BMF35_RS10590 (WP_047005912.1, 261 aa), BMF35_RS13085 (WP_047007885.1, 261 aa)
  (1) a 4-saturated-(3S)-3-hydroxyacyl-CoA = a (3E)-enoyl-CoA + H2O. (2) a (3S)-3-hydroxyacyl-CoA = a (2E)-enoyl-CoA + H2O; (R)-carnitinyl-CoA = crotonobetainyl-CoA + H2O
- CaiA, Acyl-CoA dehydrogenase (COG1960; EC 1.3.99.-): BMF35_RS02160 (WP_047006726.1, 387 aa), BMF35_RS05560 (WP_047007238.1, 381 aa), BMF35_RS06445 (WP_047007380.1, 396 aa), BMF35_RS06590 (WP_047007403.1, 394 aa), BMF35_RS07975 (WP_047005492.1, 596 aa)
- AcpP, Acyl carrier protein (COG0236): BMF35_RS04220 (WP_047007040.1, 80 aa), BMF35_RS10770 (WP_047005941.1, 78 aa)
